Organism: Klebsormidium nitens. Proteins placed by automatic annotation (unreviewed entries).

Sub-pathway: prephenate from chorismate
Step 1 of 1: chorismate mutase (EC 5.4.99.5). Genes: KFL_001290260 (A0A1Y1HWC4)
  chorismate = prephenate [RHEA:13897]

Pathway: prephenate biosynthesis (metabolic intermediate biosynthesis) in Klebsormidium nitens.
